# Flavobacterium sp. Sr18

Carbohydrate-active enzymes of this genome, by CAZy family (locus or protein name [GenBank protein]).
Taxonomy ID: 935222
Lineage: cellular organisms; Bacteria; Pseudomonadati; FCB group; Bacteroidota/Chlorobiota group; Bacteroidota; Flavobacteriia; Flavobacteriales; Flavobacteriaceae; Flavobacterium; unclassified Flavobacterium
Glycoside Hydrolases (GH) in 45 proteins; GlycosylTransferases (GT) in 61 proteins; Polysaccharide Lyases (PL) in 1 proteins; Carbohydrate Esterases (CE) in 5 proteins; Carbohydrate-Binding Modules (CBM) in 12 proteins

GH2 (1): G7A72_10050 [QIH40411.1]
GH3 (7): G7A72_02955 (BglX) [QIH37823.1]; G7A72_04315 (BglX) [QIH38069.1]; G7A72_03470 [QIH37917.1]; G7A72_11435 [QIH40419.1]; G7A72_15175 [QIH40075.1]; G7A72_16055 [QIH40229.1]; G7A72_08920 [QIH38915.1]
GH5 (1): G7A72_05580 [QIH38299.1]
GH5+CBM6 (1): G7A72_11430 [QIH39385.1]
GH13 (5): G7A72_07285 [QIH38610.1]; G7A72_05920 [QIH38365.1]; G7A72_14315 [QIH39915.1]; G7A72_10735 [QIH39256.1]; G7A72_10740 [QIH39257.1]
GH16 (2): G7A72_04310 [QIH38068.1]; G7A72_04325 [QIH38071.1]
GH19 (1): G7A72_03260 [QIH37878.1]
GH20 (1): G7A72_15320 [QIH40102.1]
GH23 (1): G7A72_13090 [QIH39689.1]
GH23+CBM50+CBM50+CBM50+CBM50 (1): G7A72_09395 [QIH39006.1]
GH25 (1): G7A72_12290 [QIH39545.1]
GH28 (2): G7A72_02615 [QIH37761.1]; G7A72_02580 [QIH37755.1]
GH30 (2): G7A72_11425 [QIH39384.1]; G7A72_11420 [QIH40418.1]
GH31 (1): G7A72_02465 [QIH37735.1]
GH32 (1): G7A72_07335 [QIH38617.1]
GH37 (1): G7A72_07275 [QIH38608.1]
GH65 (2): G7A72_07330 [QIH40388.1]; G7A72_10745 [QIH39258.1]
GH73+CBM50 (1): G7A72_06170 [QIH38406.1]
GH92 (1): G7A72_16225 [QIH40260.1]
GH97 (2): G7A72_08830 [QIH38901.1]; G7A72_02950 [QIH37822.1]
GH105 (1): G7A72_02590 [QIH37757.1]
GH109 (1): G7A72_15935 [QIH40206.1]
GH130 (2): G7A72_04005 [QIH38011.1]; G7A72_00395 [QIH37358.1]
GH144 (1): G7A72_02965 [QIH37825.1]
GH163 (1): G7A72_04235 [QIH40357.1]
GH171 (2): G7A72_11320 [QIH39370.1]; G7A72_16070 [QIH40232.1]
GT2 (19): G7A72_10500 [QIH40415.1]; G7A72_12165 [QIH39522.1]; G7A72_05355 [QIH38255.1]; G7A72_14185 [QIH39889.1]; G7A72_14175 [QIH39888.1]; G7A72_04225 [QIH38053.1]; G7A72_12030 [QIH39496.1]; G7A72_11560 [QIH39408.1]; G7A72_12170 [QIH39523.1]; G7A72_12230 [QIH39535.1]; G7A72_02280 [QIH37700.1]; G7A72_13045 [QIH39681.1]; G7A72_12040 [QIH39498.1]; G7A72_07825 [QIH38710.1]; G7A72_13795 [QIH39818.1]; G7A72_00775 [QIH37429.1]; G7A72_12050 [QIH39500.1]; G7A72_12245 [QIH39538.1]; G7A72_05505 [QIH38284.1]
GT4 (18): G7A72_12260 [QIH39541.1]; G7A72_15190 (BshA) [QIH40078.1]; G7A72_12700 [QIH39616.1]; G7A72_12225 [QIH39534.1]; G7A72_12255 [QIH39540.1]; G7A72_14920 [QIH40029.1]; G7A72_05510 [QIH38285.1]; G7A72_14915 [QIH40028.1]; G7A72_04010 [QIH38012.1]; G7A72_09140 [QIH38958.1]; G7A72_14910 [QIH40027.1]; G7A72_12190 [QIH39527.1]; G7A72_09110 [QIH38952.1]; G7A72_14940 [QIH40033.1]; G7A72_14165 [QIH39886.1]; G7A72_00390 [QIH37357.1]; G7A72_12045 [QIH39499.1]; G7A72_09130 [QIH38956.1]
GT5 (2): G7A72_02480 [QIH37738.1]; G7A72_09865 (fragment) [QIH39094.1]
GT9 (3): G7A72_14180 [QIH40441.1]; G7A72_09070 [QIH38944.1]; G7A72_05880 [QIH38357.1]
GT19 (1): G7A72_10905 (LpxB) [QIH39289.1]
GT28 (1): G7A72_06530 (MurG) [QIH38473.1]
GT30 (1): G7A72_06880 [QIH38535.1]
GT51 (4): G7A72_09565 [QIH39038.1]; G7A72_14515 [QIH39954.1]; G7A72_08005 (MtgA) [QIH38740.1]; G7A72_09755 [QIH39073.1]
GT119 (2): G7A72_10930 [QIH39294.1]; G7A72_06535 [QIH38474.1]
GT122 (1): G7A72_12035 [QIH39497.1]
GTnc (9): G7A72_07770 [QIH38699.1]; G7A72_12685 [QIH39613.1]; G7A72_05525 [QIH38288.1]; G7A72_12175 [QIH39524.1]; G7A72_12180 [QIH39525.1]; G7A72_05520 [QIH38287.1]; G7A72_12185 [QIH39526.1]; G7A72_11360 [QIH39373.1]; G7A72_04360 [QIH38077.1]
PL10+CE8 (1): G7A72_02585 (PelA) [QIH37756.1]
CE4 (1): G7A72_07450 [QIH38638.1]
CE11 (1): G7A72_02155 [QIH40336.1]
CE12 (1): G7A72_02575 [QIH37754.1]
CE14 (1): G7A72_13605 (Bshb1) [QIH39782.1]
CBM48+GH13 (1): G7A72_02470 (GlgB) [QIH37736.1]
CBM50+CBM50+CBM50+CBM50 (3): G7A72_04535 [QIH38111.1]; G7A72_04540 [QIH38112.1]; G7A72_05895 [QIH38360.1]
CBM98+CBM48+GH13 (1): G7A72_10785 [QIH39266.1]
CBM102+CBM4+CBMnc (1): G7A72_04320 [QIH38070.1]